Abscisate biosynthesis in Oryza punctata

Class: Plant hormone biosynthesis. Proteins placed by automatic annotation (unreviewed entries).

Member: zeaxanthin epoxidase (EC 1.14.15.21). Genes: OPUNC04G12130 (A0A0E0KR78)
  all-trans-zeaxanthin + 4 reduced [2Fe-2S]-[ferredoxin] + 2 O2 + 4 H(+) = all-trans-violaxanthin + 4 oxidized [2Fe-2S]-[ferredoxin] + 2 H2O [RHEA:32443]
Other members. Genes: OPUNC04G12130 (A0A0E0KR76)
